Organism: Leptotrichia buccalis C-1013-b. Proteins placed by automatic annotation (unreviewed entries).

Sub-pathway: XMP from IMP
Step 1 of 1: IMP dehydrogenase (EC 1.1.1.205). Genes: guaB (Lebu_1687, C7NBM7)
  IMP + NAD(+) + H2O = XMP + NADH + H(+) [RHEA:11708]

Pathway: XMP biosynthesis via de novo pathway (purine metabolism) in Leptotrichia buccalis C-1013-b.
